# Atrazine degradation - Paenibacillus borealis
KEGG pathway pbd00791
Organism: Paenibacillus borealis (Prokaryotes > Bacteria > Bacilli > Paenibacillus)
Projected from a reference pathway through KEGG orthologs, so not all of it need apply to this organism.
Class: Metabolism > Xenobiotics biodegradation and metabolism

Reactions:
- Urea-1-carboxylate => CO2. Urea-1-carboxylate + H2O <=> 2 CO2 + 2 Ammonia (R00005, EC 3.5.1.54). Catalysed by allophanate hydrolase: PBOR_34540.
- Cyanuric acid => 1-Carboxybiuret. Cyanuric acid + H2O <=> 1-Carboxybiuret (R12332, EC 3.5.2.15). Catalysed by cyanuric acid amidohydrolase: PBOR_34555.
- Biuret => Urea-1-carboxylate. Biuret + H2O <=> Urea-1-carboxylate + Ammonia (R05563, EC 3.5.1.84). Catalysed by biuret amidohydrolase: PBOR_34575.
